Organism: Gossypium hirsutum
Source: MapMan bin assignment (PLAZA 5.0)

Genes assigned to this bin (4):
Gohir.A02G091600 Gohir.A10G141800 Gohir.D02G109000 Gohir.D10G124700

MapMan bin: Photosynthesis > photophosphorylation > photosystem II > assembly > membrane fusion protein (VIPP)
Identifier: 1.1.1.3.24
Parent bin: Photosynthesis > photophosphorylation > photosystem II > assembly
